L-leucine biosynthesis in Methanothermobacter marburgensis str. Marburg

Class: Amino-acid biosynthesis. Proteins placed by automatic annotation (unreviewed entries).

Sub-pathway: L-leucine from 3-methyl-2-oxobutanoate
Step 2 of 4: 3-isopropylmalate dehydratase (EC 4.2.1.33). Genes: leuC (MTBMA_c02160, D9PUC7), leuC (MTBMA_c17720, D9PYP2), leuD2 (MTBMA_c17730, D9PYP3)
  (2R,3S)-3-isopropylmalate = (2S)-2-isopropylmalate [RHEA:32287]
Step 4 of 4: branched-chain-amino-acid transaminase (EC 2.6.1.42). Genes: ilvE (MTBMA_c00170, D9PYT4)
  L-leucine + 2-oxoglutarate = 4-methyl-2-oxopentanoate + L-glutamate [RHEA:18321]
  L-valine + 2-oxoglutarate = 3-methyl-2-oxobutanoate + L-glutamate [RHEA:24813]
  L-isoleucine + 2-oxoglutarate = (S)-3-methyl-2-oxopentanoate + L-glutamate [RHEA:24801]
